Organism: Arabidopsis thaliana
Source: MapMan bin assignment (PLAZA 5.0)

E2 conjugating enzyme variant component (1):
- FUS9 (Ubiquitin-conjugating enzyme family protein)

Regulator component (1):
DET1

MapMan bin: Protein homeostasis > ubiquitin-proteasome system > ubiquitin-fold protein conjugation > Cullin-based ubiquitylation complexes > CUL4-DDB1 E3 ubiquitin ligase complexes > COP10-DET1 module
Identifier: 19.2.2.8.3.3
Parent bin: Protein homeostasis > ubiquitin-proteasome system > ubiquitin-fold protein conjugation > Cullin-based ubiquitylation complexes > CUL4-DDB1 E3 ubiquitin ligase complexes
Child terms with annotated genes: Protein homeostasis > ubiquitin-proteasome system > ubiquitin-fold protein conjugation > Cullin-based ubiquitylation complexes > CUL4-DDB1 E3 ubiquitin ligase complexes > COP10-DET1 module > E2 conjugating enzyme variant component COP10 (1); Protein homeostasis > ubiquitin-proteasome system > ubiquitin-fold protein conjugation > Cullin-based ubiquitylation complexes > CUL4-DDB1 E3 ubiquitin ligase complexes > COP10-DET1 module > regulator component DET1 (1)
